Isopentenyl diphosphate biosynthesis via DXP pathway in Corynebacterium uterequi

Class: Isoprenoid biosynthesis. Proteins placed by automatic annotation (unreviewed entries).

Sub-pathway: isopentenyl diphosphate from 1-deoxy-D-xylulose 5-phosphate
Step 1 of 6: 1-deoxy-D-xylulose-5-phosphate reductoisomerase (EC 1.1.1.267). Genes: dxr (CUTER_06790, A0A0G3HJP6)
  2-C-methyl-D-erythritol 4-phosphate + NADP(+) = 1-deoxy-D-xylulose 5-phosphate + NADPH + H(+) [RHEA:13717]
Step 2 of 6: 2-C-methyl-D-erythritol 4-phosphate cytidylyltransferase (EC 2.7.7.60). Genes: ispD (CUTER_09425, A0A0G3HIT6)
  2-C-methyl-D-erythritol 4-phosphate + CTP + H(+) = 4-CDP-2-C-methyl-D-erythritol + diphosphate [RHEA:13429]
Step 3 of 6: 4-(cytidine 5'-diphospho)-2-C-methyl-D-erythritol kinase (EC 2.7.1.148). Genes: ispE (CUTER_03555, A0A0G3HBQ6)
  4-CDP-2-C-methyl-D-erythritol + ATP = 4-CDP-2-C-methyl-D-erythritol 2-phosphate + ADP + H(+) [RHEA:18437]
Step 4 of 6: 2-C-methyl-D-erythritol 2,4-cyclodiphosphate synthase (EC 4.6.1.12). Genes: ispF (CUTER_09420, A0A0G3HL65)
  4-CDP-2-C-methyl-D-erythritol 2-phosphate = 2-C-methyl-D-erythritol 2,4-cyclic diphosphate + CMP [RHEA:23864]
Step 5 of 6: (E)-4-hydroxy-3-methylbut-2-enyl-diphosphate synthase (flavodoxin) (EC 1.17.7.3). Genes: ispG (CUTER_06780, A0A0G3HF36)
  (2E)-4-hydroxy-3-methylbut-2-enyl diphosphate + oxidized [flavodoxin] + H2O + 2 H(+) = 2-C-methyl-D-erythritol 2,4-cyclic diphosphate + reduced [flavodoxin] [RHEA:43604]
Step 6 of 6: 4-hydroxy-3-methylbut-2-enyl diphosphate reductase (EC 1.17.7.4). Genes: ispH (CUTER_03955, A0A0G3HI40)
  dimethylallyl diphosphate + 2 oxidized [2Fe-2S]-[ferredoxin] + H2O = (2E)-4-hydroxy-3-methylbut-2-enyl diphosphate + 2 reduced [2Fe-2S]-[ferredoxin] + 2 H(+) [RHEA:24825]
  isopentenyl diphosphate + 2 oxidized [2Fe-2S]-[ferredoxin] + H2O = (2E)-4-hydroxy-3-methylbut-2-enyl diphosphate + 2 reduced [2Fe-2S]-[ferredoxin] + 2 H(+) [RHEA:24488]
